Organism: Mycobacterium vicinigordonae. Proteins placed by automatic annotation (unreviewed entries).

Sub-pathway: 5-phospho-alpha-D-ribose 1-diphosphate from D-ribose 5-phosphate (route I)
Step 1 of 1: ribose-phosphate diphosphokinase (EC 2.7.6.1). Genes: prs (H0P51_22845, A0A7D6I462)
  D-ribose 5-phosphate + ATP = 5-phospho-alpha-D-ribose 1-diphosphate + AMP + H(+) [RHEA:15609]

Pathway: 5-phospho-alpha-D-ribose 1-diphosphate biosynthesis (metabolic intermediate biosynthesis) in Mycobacterium vicinigordonae.
